N-acetylneuraminate metabolism in Haliaeetus albicilla

Class: Amino-sugar metabolism. Proteins placed by automatic annotation (unreviewed entries).

Member: N-acylneuraminate cytidylyltransferase (EC 2.7.7.43). Genes: Cmas (HALALB_R14171, A0A091NWA8)
  an N-acylneuraminate + CTP = a CMP-N-acyl-beta-neuraminate + diphosphate [RHEA:11344]
